# Cellular respiration > pyruvate oxidation > mitochondrial pyruvate dehydrogenase complex > component E2

Organism: Actinidia chinensis
Source: MapMan bin assignment (PLAZA 5.0)

Genes assigned to this bin (3):
- Actinidia18563
- Actinidia32164
- Actinidia21778

Identifier: 2.2.1.2
Parent bin: Cellular respiration > pyruvate oxidation > mitochondrial pyruvate dehydrogenase complex
